AGORA2 Paeniclostridium sordellii SSCC37615: Alanine and aspartate metabolism
Organism: Paeniclostridium sordellii SSCC37615
6 reactions and 13 genes.
Reactions are grouped by the subsystem they have in other AGORA2 strains.

- L-alanine <-> D-alanine in the cytoplasm. Alanine Racemase (EC 5.1.1.1), encoded by Paeniclostridium_sordellii_SSCC37615__.RAST.CDS.3302 or Paeniclostridium_sordellii_SSCC37615__.RAST.CDS.1699.
- 2 D-alanine + ATP -> ADP + D-Alanyl-D-alanine + H+ + phosphate in the cytoplasm. D-alanine--D-alanine ligase (EC 6.3.2.4), no gene assigned.
- L-aspartate + ATP + Ammonium -> AMP + L-asparagine + H+ + Diphosphate in the cytoplasm. asparagine synthetase (EC 6.3.1.1), encoded by Paeniclostridium_sordellii_SSCC37615__.RAST.CDS.2593.
- L-asparagine + H2O -> L-aspartate + Ammonium in the cytoplasm. L-Asparagine Amidohydrolase / Cyanoamino Acid Metabolism / Nitrogen Metabolism Ec:3.5.1.1 Ec:3.5.1.38, encoded by Paeniclostridium_sordellii_SSCC37615__.RAST.CDS.2888.
- L-aspartate -> Fumarate + Ammonium in the cytoplasm. L-aspartase (EC 4.3.1.1), no gene assigned.
- 2-Oxoglutarate + L-aspartate <-> L-glutamate + Oxaloacetate in the cytoplasm. Aspartate Transaminase (EC 2.6.1.1), encoded by Paeniclostridium_sordellii_SSCC37615__.RAST.CDS.2792 or Paeniclostridium_sordellii_SSCC37615__.RAST.CDS.100 or Paeniclostridium_sordellii_SSCC37615__.RAST.CDS.2217 or Paeniclostridium_sordellii_SSCC37615__.RAST.CDS.1661 or Paeniclostridium_sordellii_SSCC37615__.RAST.CDS.348 or Paeniclostridium_sordellii_SSCC37615__.RAST.CDS.1958 or Paeniclostridium_sordellii_SSCC37615__.RAST.CDS.2038 or Paeniclostridium_sordellii_SSCC37615__.RAST.CDS.3228 or Paeniclostridium_sordellii_SSCC37615__.RAST.CDS.2402.

Genes: Paeniclostridium_sordellii_SSCC37615__.RAST.CDS.3302, Paeniclostridium_sordellii_SSCC37615__.RAST.CDS.1699, Paeniclostridium_sordellii_SSCC37615__.RAST.CDS.2593, Paeniclostridium_sordellii_SSCC37615__.RAST.CDS.2792, Paeniclostridium_sordellii_SSCC37615__.RAST.CDS.100, Paeniclostridium_sordellii_SSCC37615__.RAST.CDS.2217, Paeniclostridium_sordellii_SSCC37615__.RAST.CDS.1661, Paeniclostridium_sordellii_SSCC37615__.RAST.CDS.348, Paeniclostridium_sordellii_SSCC37615__.RAST.CDS.1958, Paeniclostridium_sordellii_SSCC37615__.RAST.CDS.2038, Paeniclostridium_sordellii_SSCC37615__.RAST.CDS.3228, Paeniclostridium_sordellii_SSCC37615__.RAST.CDS.2402, Paeniclostridium_sordellii_SSCC37615__.RAST.CDS.2888